MapMan bin: Carbohydrate metabolism > nucleotide sugar biosynthesis > GDP-L-fucose biosynthesis > de novo biosynthesis
Species: Lactuca sativa
Database: MapMan bin assignment (PLAZA 5.0)
Identifier: 3.13.2.1
Parent bin: Carbohydrate metabolism > nucleotide sugar biosynthesis > GDP-L-fucose biosynthesis
Child terms with annotated genes: Carbohydrate metabolism > nucleotide sugar biosynthesis > GDP-L-fucose biosynthesis > de novo biosynthesis > GDP-D-mannose 4,6-dehydratase (MUR1) (3); Carbohydrate metabolism > nucleotide sugar biosynthesis > GDP-L-fucose biosynthesis > de novo biosynthesis > GDP-L-fucose synthase (1)

Carbohydrate metabolism > nucleotide sugar biosynthesis > GDP-L-fucose biosynthesis > de novo biosynthesis > GDP-D-mannose 4,6-dehydratase (MUR1) (3):
Lsat_1_v5_gn_4_152740, Lsat_1_v5_gn_4_152760, Lsat_1_v5_gn_4_149120

Carbohydrate metabolism > nucleotide sugar biosynthesis > GDP-L-fucose biosynthesis > de novo biosynthesis > GDP-L-fucose synthase (1):
Lsat_1_v5_gn_5_72880
